Type II interferon signaling
Danio rerio pathway, WikiPathways WP619
This pathway was inferred from Homo sapiens pathway WP619.gpml (WP619_r137117) with a 87.0% conversion rate.
Classified as: Jak-Stat signaling pathway; type II interferon signaling pathway

Adapted from Raza et al. (2008). This pathway is initiated by IFNG binding to its receptor and a subsequent phosphorylation cascade involving a number of the JAK and STAT family of proteins. Several transcriptionally active complexes are formed (STAT1 homodimer, ISGF3 complex, STAT1:STAT1:IRF9 complex) and the pathway culminates with the transcriptional activation of target genes. [1]

Proteins on this pathway have targeted assays available via the CPTAC Assay Portal.

Steps of the pathway (the order is not curated; it follows the arrows of the diagram):
1. il10ra -> B
2. B -> IFNGR2:jak1:il10ra:jak2b complex
3. irf2 (irf2b) -> ifnphi3
4. irf2 (irf2b) -> mhc1lia
5. irf2 (irf2b) -> nos2b
6. irf2 (irf2b) -> OR
7. irf2 (irf2b) -> hist1h4l
8. irf2 (irf2b) -> psmb9a
9. irf2 (irf2b) -> GBP1
10. irf2 (irf2b) -> tap1
11. irf2 (irf2b) -> CIITA
12. OR -> P
13. OR -> &
14. P -> irf8
15. irf8 -> mhc1lia
16. irf8 -> OR
17. irf8 -> &
18. irf8 -> si:dkey-188i13.9 (ifi27.6)
19. OR -> OAS1
20. & -> OR
21. OR -> isg15
22. & -> il1fma
23. & -> cybb
24. IFNGR2 -> B
25. jak1 -> B
26. irf9 -> B
27. B -> 2xstat1a:irf9 complex
28. 2xstat1a:irf9 complex -> T
29. T -> 2xstat1a:irf9 complex
30. 2xstat1a:irf9 complex -> OR
31. OR -> ifnphi3
32. B -> stat1a:2xirf9:stat2 complex
33. stat1a:2xirf9:stat2 complex -> T
34. T -> 2xirf9:stat1a:stat2 complex
35. 2xirf9:stat1a:stat2 complex -> OR
36. 2xirf9:stat1a:stat2 complex -> EIF2AK2
37. 2xirf9:stat1a:stat2 complex -> CXCL10
38. 2xirf9:stat1a:stat2 complex -> ifit12
39. jak2b -> B
40. ifng1r -> O
41. O -> 2xifng1r complex
42. 2xifng1r complex -> B
43. B -> ifng1r:jak1:jak2b:il10ra:IFNGR2 complex
44. ifng1r:jak1:jak2b:il10ra:IFNGR2 complex -> AP
45. AP -> [P] (IFNGR2:il10ra:jak1:jak2b:ifng1r complex)
46. [P] (IFNGR2:il10ra:jak1:jak2b:ifng1r complex) -> -P
47. [P] (IFNGR2:il10ra:jak1:jak2b:ifng1r complex) -> P
48. -P -> ifng1r:jak1:jak2b:il10ra:IFNGR2 complex
49. P -> stat1a
50. stat1a -> B
51. stat1a -> O
52. B -> stat1a:stat2 complex
53. stat1a:stat2 complex -> B
54. O -> 2xstat1a complex
55. 2xstat1a complex -> B
56. 2xstat1a complex -> P
57. P -> [P] (2xstat1a complex)
58. [P] (2xstat1a complex) -> T
59. T -> [P] (2xstat1a complex)
60. [P] (2xstat1a complex) -> P
61. P -> [P] [P] (2xstat1a complex)
62. [P] [P] (2xstat1a complex) -> irf1b
63. [P] [P] (2xstat1a complex) -> cxcl11.6
64. [P] [P] (2xstat1a complex) -> ICAM1
65. stat2 -> B
66. irf8 -> P
67. socs3a -> OR
68. OR -> AP
69. socs1a -> OR
70. irf4a -> &
71. spi1b -> &
72. stat1a -> P
73. ptpn11a -> -P
74. si:dkey-241l7.3 -> P
75. prkcdb -> P

Gene products (33): stat2, ifng1r, stat1a, spi1b, irf9, irf8, jak2b, jak1, cxcl11.6, ifnphi3, socs1a, cybb, ptpn11a, irf2b, ifngr2, gbp1, tap1, il10ra, hist1h4l, il1fma, eif2ak2, isg15, nos2b, ifi27.6, irf1b, psmb9a, socs3a, prkcdb, irf4a, mhc1lia, ifit12, ciita, si:dkey-241l7.3

Diagram labels: Cytoplasm; Nucleus; Extracellular space; Plasma membrane
References:
- Raza S et al. (2008) A logic-based diagram of signalling pathways central to macrophage activation. BMC Syst Biol. PMID 18433497